Organism: Salvia bowleyana
Source: MapMan bin assignment (PLAZA 5.0)

Factor (1):
SalBow3G1002

PES-BOP1-WDR12 (PeBoW) complex (8):
SalBow1G3184, SalBow1G3414, SalBow1G5707, SalBow5G5336, SalBow6G0855, SalBow8G0286, SalBow8G2435, SalBow8G3818

ARPF2-ARRS1 complex (1):
SalBow5G0058

Factor (2):
SalBow4G2833, SalBow4G1900

Factor (1):
SalBow7G2328

Regulatory GTPase (2):
SalBow2G0269 SalBow2G2645

Regulatory GTPase (2):
SalBow7G4534, SalBow7G0398

Factor (1):
SalBow3G4209

Factor (4):
SalBow5G0098 SalBow5G4825 SalBow8G1477 SalBow8G1815

Factor (2):
SalBow1G7347, SalBow1G8176

Factor (1):
SalBow3G3208

Factor (1):
SalBow6G2458

Factor (3):
SalBow8G2269 SalBow8G4474 SalBow1G3835

Regulatory GTPase (2):
SalBow7G4783, SalBow2G1746

MapMan bin: Protein biosynthesis > ribosome biogenesis > large ribosomal subunit (LSU) > LSU processome > pre-60S ribosomal subunit nuclear assembly
Identifier: 17.1.2.2.1
Parent bin: Protein biosynthesis > ribosome biogenesis > large ribosomal subunit (LSU) > LSU processome
Child terms with annotated genes: Protein biosynthesis > ribosome biogenesis > large ribosomal subunit (LSU) > LSU processome > pre-60S ribosomal subunit nuclear assembly > assembly factor (SSF1) (1); Protein biosynthesis > ribosome biogenesis > large ribosomal subunit (LSU) > LSU processome > pre-60S ribosomal subunit nuclear assembly > PES-BOP1-WDR12 (PeBoW) complex (8); Protein biosynthesis > ribosome biogenesis > large ribosomal subunit (LSU) > LSU processome > pre-60S ribosomal subunit nuclear assembly > ARPF2-ARRS1 assembly complex (1); Protein biosynthesis > ribosome biogenesis > large ribosomal subunit (LSU) > LSU processome > pre-60S ribosomal subunit nuclear assembly > assembly factor (NLE) (2); Protein biosynthesis > ribosome biogenesis > large ribosomal subunit (LSU) > LSU processome > pre-60S ribosomal subunit nuclear assembly > assembly factor (RID3) (1); Protein biosynthesis > ribosome biogenesis > large ribosomal subunit (LSU) > LSU processome > pre-60S ribosomal subunit nuclear assembly > regulatory GTPase (NOG1) (2); Protein biosynthesis > ribosome biogenesis > large ribosomal subunit (LSU) > LSU processome > pre-60S ribosomal subunit nuclear assembly > regulatory GTPase (NUG2) (2); Protein biosynthesis > ribosome biogenesis > large ribosomal subunit (LSU) > LSU processome > pre-60S ribosomal subunit nuclear assembly > assembly factor (NOP4) (1); Protein biosynthesis > ribosome biogenesis > large ribosomal subunit (LSU) > LSU processome > pre-60S ribosomal subunit nuclear assembly > assembly factor (NSA1) (4); Protein biosynthesis > ribosome biogenesis > large ribosomal subunit (LSU) > LSU processome > pre-60S ribosomal subunit nuclear assembly > assembly factor (RPF1) (2); Protein biosynthesis > ribosome biogenesis > large ribosomal subunit (LSU) > LSU processome > pre-60S ribosomal subunit nuclear assembly > assembly factor (NOP16) (1); Protein biosynthesis > ribosome biogenesis > large ribosomal subunit (LSU) > LSU processome > pre-60S ribosomal subunit nuclear assembly > assembly factor (NOP15) (1); Protein biosynthesis > ribosome biogenesis > large ribosomal subunit (LSU) > LSU processome > pre-60S ribosomal subunit nuclear assembly > assembly factor (SMO4) (3); Protein biosynthesis > ribosome biogenesis > large ribosomal subunit (LSU) > LSU processome > pre-60S ribosomal subunit nuclear assembly > regulatory GTPase (NUG1/NSN1) (2)
